Organism: Aquimarina amphilecti. Proteins placed by automatic annotation (unreviewed entries).

Member: lipid IVA 3-deoxy-D-manno-octulosonic acid transferase (EC 2.4.99.12). Genes: SAMN04487910_1865 (A0A1H7MUU2)
  lipid IVA (E. coli) + CMP-3-deoxy-beta-D-manno-octulosonate = alpha-Kdo-(2->6)-lipid IVA (E. coli) + CMP + H(+) [RHEA:28066]

Pathway: LPS core biosynthesis (bacterial outer membrane biogenesis) in Aquimarina amphilecti.
